Protein biosynthesis > translation elongation > eEF1 aminoacyl-tRNA binding factor activity
Petunia axillaris, MapMan bin assignment (PLAZA 5.0)

Identifier: 17.5.1
Parent bin: Protein biosynthesis > translation elongation
Child terms with annotated genes: Protein biosynthesis > translation elongation > eEF1 aminoacyl-tRNA binding factor activity > aminoacyl-tRNA binding factor (eEF1A) (4); Protein biosynthesis > translation elongation > eEF1 aminoacyl-tRNA binding factor activity > eEF1B eEF1A-GDP-recycling complex (4)

Protein biosynthesis > translation elongation > eEF1 aminoacyl-tRNA binding factor activity > aminoacyl-tRNA binding factor (eEF1A) (4):
Peaxi162Scf00389g00936, Peaxi162Scf00389g00935, Peaxi162Scf00351g00412, Peaxi162Scf00351g00321

Protein biosynthesis > translation elongation > eEF1 aminoacyl-tRNA binding factor activity > eEF1B eEF1A-GDP-recycling complex (4):
Peaxi162Scf00017g03253 Peaxi162Scf00234g00317 Peaxi162Scf00365g00110 Peaxi162Scf00688g00349
